Hexose metabolism in Streptococcus pneumoniae R6

Class: Carbohydrate metabolism. Proteins placed by automatic annotation (unreviewed entries).

Member: aldose 1-epimerase (EC 5.1.3.3). Genes: galM (spr0065, Q8CWW1)
  alpha-D-glucose = beta-D-glucose [RHEA:10264]
